A KEGG organism pathway
Organism: Listeria innocua (serotype 6a) (Prokaryotes > Bacteria > Bacilli > Listeria)
Derived from the reference map by orthology, which does not show that the pathway is active here.

Reaction sequence 1:
(1) Chorismate <=> Isochorismate (R01717, EC 5.4.4.2). Catalysed by menaquinone-specific isochorismate synthase: menF.
(2) Isochorismate => 2-Succinyl-5-enolpyruvyl-6-hydroxy-3-cyclohexene-1-carboxylate. Isochorismate + 2-Oxoglutarate <=> 2-Succinyl-5-enolpyruvyl-6-hydroxy-3-cyclohexene-1-carboxylate + CO2 (R08165, EC 2.2.1.9). Catalysed by 2-succinyl-5-enolpyruvyl-6-hydroxy-3-cyclohexene-1-carboxylate synthase: menD.
(3) 2-Succinyl-5-enolpyruvyl-6-hydroxy-3-cyclohexene-1-carboxylate => (1R,6R)-6-Hydroxy-2-succinylcyclohexa-2,4-diene-1-carboxylate. 2-Succinyl-5-enolpyruvyl-6-hydroxy-3-cyclohexene-1-carboxylate <=> (1R,6R)-6-Hydroxy-2-succinylcyclohexa-2,4-diene-1-carboxylate + Pyruvate (R08166, EC 4.2.99.20). Catalysed by 2-succinyl-6-hydroxy-2,4-cyclohexadiene-1-carboxylate synthase: lin1782.
(4) (1R,6R)-6-Hydroxy-2-succinylcyclohexa-2,4-diene-1-carboxylate => 2-Succinylbenzoate. 2-Succinylbenzoate + H2O <=> (1R,6R)-6-Hydroxy-2-succinylcyclohexa-2,4-diene-1-carboxylate (R04031, EC 4.2.1.113). Catalysed by o-succinylbenzoate synthase: lin2664.
(5) 2-Succinylbenzoate => 2-Succinylbenzoyl-CoA. ATP + 2-Succinylbenzoate + CoA <=> AMP + Diphosphate + 2-Succinylbenzoyl-CoA (R04030, EC 6.2.1.26). Catalysed by o-succinylbenzoate---CoA ligase: menE.
(6) 2-Succinylbenzoyl-CoA <=> 1,4-Dihydroxy-2-naphthoyl-CoA. 2-Succinylbenzoyl-CoA <=> 1,4-Dihydroxy-2-naphthoyl-CoA + H2O (R07263, EC 4.1.3.36). Catalysed by naphthoate synthase: menB.
(7) 1,4-Dihydroxy-2-naphthoyl-CoA => 1,4-Dihydroxy-2-naphthoate. 1,4-Dihydroxy-2-naphthoyl-CoA + H2O <=> 1,4-Dihydroxy-2-naphthoate + CoA (R07262, EC 3.1.2.28). Catalysed by 1,4-dihydroxy-2-naphthoyl-CoA hydrolase: lin2484.
(8) 1,4-Dihydroxy-2-naphthoate + all-trans-Polyprenyl diphosphate => Demethylmenaquinol. all-trans-Polyprenyl diphosphate + 1,4-Dihydroxy-2-naphthoate <=> Demethylmenaquinol + Diphosphate + CO2 (R10757, EC 2.5.1.74). Catalysed by 1,4-dihydroxy-2-naphthoate polyprenyltransferase: lin1785.
(9) Demethylmenaquinol => Menaquinol. Demethylmenaquinol + S-Adenosyl-L-methionine <=> Menaquinol + S-Adenosyl-L-homocysteine (R09736, EC 2.1.1.163). Catalysed by demethylmenaquinone methyltransferase / 2-methoxy-6-polyprenyl-1,4-benzoquinol methylase: menH.

Further reactions:
2-Methoxy-6-all-trans-polyprenyl-1,4-benzoquinol => 5-Methoxy-2-methyl-3-(all-trans-polyprenyl)benzene-1,4-diol. S-Adenosyl-L-methionine + 2-Methoxy-6-all-trans-polyprenyl-1,4-benzoquinol <=> S-Adenosyl-L-homocysteine + 5-Methoxy-2-methyl-3-(all-trans-polyprenyl)benzene-1,4-diol (R09737, EC 2.1.1.201). Catalysed by demethylmenaquinone methyltransferase / 2-methoxy-6-polyprenyl-1,4-benzoquinol methylase: menH.
Phylloquinone => Phylloquinol. Phylloquinone + NADH + H+ <=> Phylloquinol + NAD+ (R03816, EC 1.6.5.2). Catalysed by NAD(P)H dehydrogenase (quinone): lin1903; NAD(P)H dehydrogenase (quinone): lin0459.
Menaquinone => Menaquinol. Menaquinone + H+ + NADH <=> Menaquinol + NAD+ (R02964, EC 1.6.5.2). Catalysed by NAD(P)H dehydrogenase (quinone): lin1903; NAD(P)H dehydrogenase (quinone): lin0459.
2-Polyprenyl-6-methoxy-1,4-benzoquinone + S-Adenosyl-L-methionine <=> 2-Polyprenyl-3-methyl-6-methoxy-1,4-benzoquinone + S-Adenosyl-L-homocysteine (R08774). Catalysed by demethylmenaquinone methyltransferase / 2-methoxy-6-polyprenyl-1,4-benzoquinol methylase: menH.

Compounds on the reference map, across all species:
L-Tyrosine; 4-Hydroxybenzoate; p-Coumaroyl-CoA; Chorismate; Geranyl diphosphate; Geranylgeranyl diphosphate; Ubiquinol; trans-Cinnamate; Homogentisate; 4-Coumarate; Menaquinone; Isochorismate; 3-(4-Hydroxyphenyl)pyruvate; Phylloquinone; alpha-Tocopherol; gamma-Tocopherol; 2-Succinylbenzoate; 4-Hydroxybenzoyl-CoA; 2-Succinylbenzoyl-CoA; Phylloquinol; 1,4-Dihydroxy-2-naphthoate; (R)-3-(4-Hydroxyphenyl)lactate; 4-(beta-D-Glucosyloxy)benzoate; all-trans-Nonaprenyl diphosphate; Phytyl diphosphate; 2-Polyprenylphenol; (1R,6R)-6-Hydroxy-2-succinylcyclohexa-2,4-diene-1-carboxylate; Menaquinol; all-trans-Polyprenyl diphosphate; 4-Hydroxy-3-polyprenylbenzoate; Vitamin K1 epoxide; Spirodilactone; Geranylhydroquinone; 2-Phytyl-1,4-naphthoquinone; delta-Tocopherol; beta-Tocopherol; alpha-Tocotrienol; beta-Tocotrienol; gamma-Tocotrienol; delta-Tocotrienol; 1,4-Dihydroxy-2-naphthoyl-CoA; 2-Methyl-6-phytylquinol; 2,3-Dimethyl-5-phytylquinol; 2-Succinyl-5-enolpyruvyl-6-hydroxy-3-cyclohexene-1-carboxylate; Plastoquinol-9; Futalosine; Dehypoxanthine futalosine; Cyclic dehypoxanthine futalosine; 1,4-Dihydroxy-6-naphthoate; Shikonin; 2-Polyprenyl-6-hydroxyphenol; 2-Polyprenyl-6-methoxyphenol; 3,4-Dihydroxy-5-polyprenylbenzoate; 3-Methoxy-4-hydroxy-5-polyprenylbenzoate; 2-Methyl-6-solanyl-1,4-benzoquinol; Geranyl-hydroxybenzoate; 3''-Hydroxy-geranylhydroquinone; Deoxyshikonin; Dihydroechinofuran; Dihydroshikonofuran; Demethylmenaquinol; 2-Methoxy-6-all-trans-polyprenyl-1,4-benzoquinol; 5-Methoxy-2-methyl-3-(all-trans-polyprenyl)benzene-1,4-diol; 2,3-Epoxymenaquinone; 6-Geranylgeranyl-2-methylbenzene-1,4-diol; 6-Geranylgeranyl-2,3-dimethylbenzene-1,4-diol; 3-[(1-Carboxyvinyl)oxy]benzoate; 6-Amino-6-deoxyfutalosine; Demethylphylloquinol; 3-Demethylubiquinol; 2-Carboxy-1,4-naphthoquinone

The pathway described above: Ubiquinone and other terpenoid-quinone biosynthesis - Listeria innocua (serotype 6a)
KEGG pathway lin00130
Class: Metabolism > Metabolism of cofactors and vitamins

Ubiquinone (UQ), also called coenzyme Q, and plastoquinone (PQ) are electron carriers in oxidative phosphorylation and photosynthesis, respectively. The quinoid nucleus of ubiquinone is derived from the shikimate pathway; 4-hydroxybenzoate is directly formed from chorismate in bacteria, while it can be formed from either chorismate or tyrosine in yeast. The following biosynthesis of terpenoid moiety involves reactions of prenylation, decarboxylation, and three hydroxylations alternating with three methylations. The order of these reactions are somewhat different between bacteria and yeast. Phylloquinone (vitamin K1), menaquinone (vitamin K2), and tocopherol (vitamin E) are fat-soluble vitamins. Phylloquinone is a compound present in all photosynthetic plants serving as a cofactor for photosystem I-mediated electron transport. Menaquinone is an obligatory component of the electron-transfer pathway in bacteria.

Modules complete in this genome:
Menaquinone biosynthesis, chorismate (+ polyprenyl-PP) => menaquinol (M00116)

Related pathways:
Oxidative phosphorylation; Phenylalanine, tyrosine and tryptophan biosynthesis; Terpenoid backbone biosynthesis
